Tetrahydrofolate interconversion in Streptomyces glaucescens

Class: One-carbon metabolism. Proteins placed by automatic annotation (unreviewed entries).

Member: glycine hydroxymethyltransferase (EC 2.1.2.1). Genes: glyA3 (SGLAU_23475, A0A089XBL2), glyA1 (SGLAU_20810, A0A089Z2R4), glyA2 (SGLAU_23010, A0A089Z422)
  (6R)-5,10-methylene-5,6,7,8-tetrahydrofolate + glycine + H2O = (6S)-5,6,7,8-tetrahydrofolate + L-serine [RHEA:15481]
Member: methylenetetrahydrofolate reductase (NADH) (EC 1.5.1.54); methylenetetrahydrofolate reductase [NAD(P)H] (EC 1.5.1.20). Genes: metF (SGLAU_09575, A0A089YWF0)
  (6S)-5-methyl-5,6,7,8-tetrahydrofolate + NAD(+) = (6R)-5,10-methylene-5,6,7,8-tetrahydrofolate + NADH + H(+) [RHEA:19821]
Member: methenyltetrahydrofolate cyclohydrolase (EC 3.5.4.9); methylenetetrahydrofolate dehydrogenase (NADP(+)) (EC 1.5.1.5). Genes: folD2 (SGLAU_20730, A0A089XG03), folD1 (SGLAU_30135, A0A089Z853)
  (6R)-5,10-methenyltetrahydrofolate + H2O = (6R)-10-formyltetrahydrofolate + H(+) [RHEA:23700]
  (6R)-5,10-methylene-5,6,7,8-tetrahydrofolate + NADP(+) = (6R)-5,10-methenyltetrahydrofolate + NADPH [RHEA:22812]
Other members. Genes: SGLAU_29390 (A0A089XIM4)
